Organism: Zea mays
Source: MapMan bin assignment (MapMan store resource 537)

Genes assigned to this bin (2):
- LOC100193398 (superoxide dismutase [Mn] 3.4, mitochondrial)
- LOC542764 (superoxide dismutase 3)

MapMan bin: Redox homeostasis > enzymatic reactive oxygen scavenging > superoxide dismutase activities > manganese superoxide dismutase (MSD)
Identifier: 10.2.1.2
Parent bin: Redox homeostasis > enzymatic reactive oxygen scavenging > superoxide dismutase activities
